# Pentose and glucuronate interconversions - Pleurocapsa sp. PCC 7327
KEGG pathway plp00040
Organism: Pleurocapsa sp. PCC 7327 (Prokaryotes > Bacteria > Cyanobacteriota > Pleurocapsa)
Derived from the reference map by orthology, which does not show that the pathway is active here.
Class: Metabolism > Carbohydrate metabolism

Reactions
* UDP-glucose <=> UDP-glucuronate. UDP-glucose + H2O + 2 NAD+ <=> UDP-glucuronate + 2 NADH + 2 H+ (R00286, EC 1.1.1.22). Catalysed by UDPglucose 6-dehydrogenase: Ple7327_1034.
* 2,5-Dioxopentanoate => 2-Oxoglutarate. 2,5-Dioxopentanoate + NAD+ + H2O <=> 2-Oxoglutarate + NADH + H+ (R11768, EC 1.2.1.-). Catalysed by alpha-ketoglutaric semialdehyde dehydrogenase: Ple7327_3579.
* D-Ribulose 5-phosphate <=> D-Xylulose 5-phosphate (R01529, EC 5.1.3.1). Catalysed by ribulose-phosphate 3-epimerase: Ple7327_3084.
* D-Ribulose <=> D-Ribulose 5-phosphate. ATP + D-Ribulose <=> ADP + D-Ribulose 5-phosphate (R01526, EC 2.7.1.47). Catalysed by D-ribulokinase: Ple7327_0616.
